Creatine biosynthesis in Neogale vison

Class: Amine and polyamine biosynthesis. Proteins placed by automatic annotation (unreviewed entries).

Sub-pathway: creatine from L-arginine and glycine
Step 1 of 2: glycine amidinotransferase (EC 2.1.4.1). Genes: GATM (U6DK66)
  L-arginine + glycine = guanidinoacetate + L-ornithine [RHEA:13201]
  beta-alanine + L-arginine = 3-guanidinopropanoate + L-ornithine [RHEA:75943]
  taurine + L-arginine = taurocyamine + L-ornithine [RHEA:75947]
  4-aminobutanoate + L-arginine = 4-guanidinobutanoate + L-ornithine [RHEA:75939]
Step 2 of 2: guanidinoacetate N-methyltransferase (EC 2.1.1.2). Genes: GAMT (A0A8C7AIX9)
  guanidinoacetate + S-adenosyl-L-methionine = creatine + S-adenosyl-L-homocysteine + H(+) [RHEA:10656]
